Archaeal ribosomal proteins in Thauera MZ1T

Genome GCF_000021765.1 (Betaproteobacteria); 1 of 33 orthologous groups present.

- RPL24A, Ribosomal protein L24E (COG2075): TMZ1T_RS06250 (WP_012584945.1, 839 aa)
Not found in this genome: Rpl7Ae (COG1358), RPP1A (COG2058), RPL13 (COG4352), RPL14A (COG2163), RPL15A (COG1632), RPL18A (COG1727), RPL19A (COG2147), RPL20A (COG2157), RPL21A (COG2139), RPL30E (COG1911), RPL31A (COG2097), Rpl32e (COG1717), RPL34A (COG2174), Rpl35A (COG2451), RPL43A (COG1997), RPL37A (COG2126), RPL39 (COG2167), RPL40A (COG1552), RPL42A (COG1631), RPS3A (COG1890), RPS4A (COG1471), RPS6A (COG2125), RPS8A (COG2007), RPS17A (COG1383), RPS19A (COG2238), RPS24A (COG2004), RPS25 (COG4901), RPS26B (COG4830), RPS27ae (COG1998), RPS27A (COG2051), RPS28A (COG2053), RPS30 (COG4919)
